CTP biosynthesis via salvage pathway in Aspergillus flavus NRRL3357

Class: Pyrimidine metabolism. Proteins placed by automatic annotation (unreviewed entries).

Sub-pathway: CTP from cytidine
Step 1 of 3: uridine/cytidine kinase (EC 2.7.1.48). Genes: F9C07_2277175 (B8NNQ8)
  cytidine + ATP = CMP + ADP + H(+) [RHEA:24674]
  uridine + ATP = UMP + ADP + H(+) [RHEA:16825]
